A KEGG organism pathway
Organism: Aquicella siphonis (Prokaryotes > Bacteria > other Gammaproteobacteria > Aquicella)
The steps and any description are KEGG's general ones. This genome's genes are matched to them by orthology.

## Reaction sequence 1
(1) 3-Phospho-D-glycerate => 3-Phosphonooxypyruvate. 3-Phospho-D-glycerate + NAD+ <=> 3-Phosphonooxypyruvate + NADH + H+ (R01513, EC 1.1.1.95). Catalysed by D-3-phosphoglycerate dehydrogenase / 2-oxoglutarate reductase: serA (AQUSIP_09390).
(2) 3-Phosphonooxypyruvate => O-Phospho-L-serine. O-Phospho-L-serine + 2-Oxoglutarate <=> 3-Phosphonooxypyruvate + L-Glutamate (R04173, EC 2.6.1.52). Catalysed by phosphoserine aminotransferase: serC (AQUSIP_14000).
(3) O-Phospho-L-serine => L-Serine. O-Phospho-L-serine + H2O <=> L-Serine + Orthophosphate (R00582, EC 3.1.3.3). Catalysed by phosphoserine phosphatase: AQUSIP_09380.

## Further reactions
Glycine => L-Serine. 5,10-Methylenetetrahydrofolate + Glycine + H2O <=> Tetrahydrofolate + L-Serine (R00945, EC 2.1.2.1). Catalysed by glycine hydroxymethyltransferase: glyA2 (AQUSIP_18640).
2-Phospho-D-glycerate <=> Phosphoenolpyruvate. 2-Phospho-D-glycerate <=> Phosphoenolpyruvate + H2O (R00658, EC 4.2.1.11). Catalysed by enolase 1/2/3: eno (AQUSIP_14980).
Oxaloacetate => (S)-Malate. (S)-Malate + NAD+ <=> Oxaloacetate + NADH + H+ (R00342, EC 1.1.1.37). Catalysed by malate dehydrogenase: mdh (AQUSIP_20570).
Acetate <=> Acetyl-CoA. ATP + Acetate + CoA <=> AMP + Diphosphate + Acetyl-CoA (R00235, EC 6.2.1.1). Catalysed by acetyl-CoA synthetase: acs (AQUSIP_22950), acsA (AQUSIP_19300).
(2R)-3-Sulfolactate => 3-Sulfopyruvate. (2R)-3-Sulfolactate + NAD+ <=> 3-Sulfopyruvate + NADH + H+ (R07136, EC 1.1.1.37). Catalysed by malate dehydrogenase: mdh.
Glycerone phosphate <=> D-Fructose 1,6-bisphosphate. D-Fructose 1,6-bisphosphate <=> Glycerone phosphate + D-Glyceraldehyde 3-phosphate (R01068, EC 4.1.2.13). Catalysed by fructose-bisphosphate aldolase, class I: fda (AQUSIP_20460).
D-Fructose 6-phosphate => D-Fructose 1,6-bisphosphate. ATP + D-Fructose 6-phosphate <=> ADP + D-Fructose 1,6-bisphosphate (R00756, EC 2.7.1.11). Catalysed by ATP-dependent phosphofructokinase / diphosphate-dependent phosphofructokinase: pfp (AQUSIP_14920).
L-Serine => 5,10-Methylenetetrahydromethanopterin. L-Serine + 5,6,7,8-Tetrahydromethanopterin <=> 5,10-Methylenetetrahydromethanopterin + Glycine + H2O (R09099, EC 2.1.2.1). Catalysed by glycine hydroxymethyltransferase: glyA2.
2-Phospho-D-glycerate <=> 3-Phospho-D-glycerate (R01518, EC 5.4.2.12). Catalysed by 2,3-bisphosphoglycerate-independent phosphoglycerate mutase: gpmI (AQUSIP_03970).
Pyruvate => Phosphoenolpyruvate. ATP + Pyruvate + H2O <=> AMP + Phosphoenolpyruvate + Orthophosphate (R00199, EC 2.7.9.2). Catalysed by pyruvate, water dikinase: ppsA_2 (AQUSIP_25310).
S-(Hydroxymethyl)glutathione => S-Formylglutathione. S-(Hydroxymethyl)glutathione + NAD+ <=> S-Formylglutathione + NADH + H+ (R06983, EC 1.1.1.284). Catalysed by S-(hydroxymethyl)glutathione dehydrogenase / alcohol dehydrogenase: flhA_1 (AQUSIP_09050).
S-Formylglutathione => Formate. S-Formylglutathione + H2O <=> Formate + Glutathione (R00527, EC 3.1.2.12). Catalysed by S-formylglutathione hydrolase: yeiG (AQUSIP_09040).

This pathway is Methane metabolism - Aquicella siphonis.
KEGG pathway asip00680
Class: Metabolism > Energy metabolism

## Modules complete in this genome
Serine biosynthesis, glycerate-3P => serine (M00020)
